DUMP biosynthesis in Capnocytophaga ochracea DSM 7271

Class: Pyrimidine metabolism. Proteins placed by automatic annotation (unreviewed entries).

Sub-pathway: dUMP from dCTP (dUTP route)
Step 2 of 2: dUTP diphosphatase (EC 3.6.1.23). Genes: dut (Coch_0751, C7M8D8)
  dUTP + H2O = dUMP + diphosphate + H(+) [RHEA:10248]
